Sec pathway in Haliscomenobacter hydrossis DSM 1100

Genome GCF_000212735.1 (Bacteroidota); 6 of 9 orthologous groups present.

- SecA, Preprotein translocase subunit SecA (COG0653): HALHY_RS16465 (WP_013765676.1, 1108 aa)
- SecG, Protein translocase subunit SecG (COG1314): HALHY_RS26940 (WP_013767738.1, 86 aa)
- SecY, Preprotein translocase subunit SecY (COG0201): HALHY_RS23865 (WP_013767134.1, 455 aa)
- Srp, Signal recognition particle GTPase Srp/Ffh (COG0541): HALHY_RS30275 (WP_013768396.1, 450 aa)
- FtsY, Signal recognition particle GTPase FtsY (COG0552): HALHY_RS24130 (WP_044235534.1, 318 aa)
- YidC, Membrane protein insertase Oxa1/YidC/SpoIIIJ (COG0706): HALHY_RS30810 (WP_013768500.1, 634 aa)
Not found in this genome: SecB (COG1952), SecE (COG0690), Oxa1 (COG1422)
